Coenzyme A biosynthesis in Nostoc piscinale CENA21

Class: Cofactor biosynthesis. Proteins placed by automatic annotation (unreviewed entries).

Sub-pathway: CoA from (R)-pantothenate
Step 1 of 5: pantothenate kinase (EC 2.7.1.33). Genes: coaX (ACX27_06220, A0A0M4TZ08)
  (R)-pantothenate + ATP = (R)-4'-phosphopantothenate + ADP + H(+) [RHEA:16373]
Step 3 of 5: phosphopantothenoylcysteine decarboxylase (EC 4.1.1.36); phosphopantothenate--cysteine ligase (CTP) (EC 6.3.2.5). Genes: coaBC (ACX27_27170, A0A0M5TIL5)
  N-[(R)-4-phosphopantothenoyl]-L-cysteine + H(+) = (R)-4'-phosphopantetheine + CO2 [RHEA:16793]
  (R)-4'-phosphopantothenate + L-cysteine + CTP = N-[(R)-4-phosphopantothenoyl]-L-cysteine + CMP + diphosphate + H(+) [RHEA:19397]
Step 4 of 5: pantetheine-phosphate adenylyltransferase (EC 2.7.7.3). Genes: coaD (ACX27_01510, A0A0M4SHR7)
  (R)-4'-phosphopantetheine + ATP + H(+) = 3'-dephospho-CoA + diphosphate [RHEA:19801]
Step 5 of 5: dephospho-CoA kinase (EC 2.7.1.24). Genes: coaE (ACX27_07515, A0A0M4TJ73)
  3'-dephospho-CoA + ATP = ADP + CoA + H(+) [RHEA:18245]
